Galactose metabolism in Clostridium puniceum

Class: Carbohydrate metabolism. Proteins placed by automatic annotation (unreviewed entries).

Member: galactokinase (EC 2.7.1.6). Genes: galK (CLPUN_34250, A0A1S8TC58)
  alpha-D-galactose + ATP = alpha-D-galactose 1-phosphate + ADP + H(+) [RHEA:13553]
Member: UDP-glucose--hexose-1-phosphate uridylyltransferase (EC 2.7.7.12). Genes: galT (CLPUN_34230, A0A1S8TC32)
  alpha-D-galactose 1-phosphate + UDP-alpha-D-glucose = alpha-D-glucose 1-phosphate + UDP-alpha-D-galactose [RHEA:13989]
Member: UDP-glucose 4-epimerase (EC 5.1.3.2). Genes: galE (CLPUN_34240, A0A1S8TBQ8), lnpD (CLPUN_23710, A0A1S8TI24)
  UDP-alpha-D-glucose = UDP-alpha-D-galactose [RHEA:22168]
